Pathway: Alanine, aspartate and glutamate metabolism - Yersinia alsatica
KEGG pathway yas00250
Organism: Yersinia alsatica (Prokaryotes > Bacteria > Enterobacteria > Yersinia)
Projected from a reference pathway through KEGG orthologs, so not all of it need apply to this organism.
Class: Metabolism > Amino acid metabolism

GABA (gamma-Aminobutyrate) shunt (module M00027, partly present)
1. L-Glutamate => 4-Aminobutanoate. L-Glutamate <=> 4-Aminobutanoate + CO2 (R00261, EC 4.1.1.15). Catalysed by glutamate decarboxylase: N0H69_05825.
2. 4-Aminobutanoate <=> Succinate semialdehyde. Reaction R01648 or R10178. No gene is listed for this step.
3. Succinate semialdehyde => Succinate. Succinate semialdehyde + NAD+ + H2O <=> Succinate + NADH + H+ (R00713, EC 1.2.1.16). Catalysed by succinate-semialdehyde dehydrogenase / glutarate-semialdehyde dehydrogenase: N0H69_05200. Alternatively: Succinate semialdehyde + NADP+ + H2O <=> Succinate + NADPH + H+ (R00714, EC 1.2.1.16, 1.2.1.79). Catalysed by succinate-semialdehyde dehydrogenase / glutarate-semialdehyde dehydrogenase: N0H69_05200.

Further reactions
L-Glutamate <=> Ammonia + 2-Oxoglutarate. L-Glutamate + NADP+ + H2O <=> 2-Oxoglutarate + Ammonia + NADPH + H+ (R00248, EC 1.4.1.13, 1.4.1.4). Catalysed by glutamate dehydrogenase (NADP+): gdhA (N0H69_00645); glutamate synthase (NADPH) large chain: gltB (N0H69_05495); glutamate synthase (NADPH) small chain: N0H69_05490.
L-Glutamine + 2-Oxoglutarate => L-Glutamate. 2 L-Glutamate + NADP+ <=> L-Glutamine + 2-Oxoglutarate + NADPH + H+ (R00114, EC 1.4.1.13). Catalysed by glutamate synthase (NADPH) large chain: gltB; glutamate synthase (NADPH) small chain: N0H69_05490.
L-Glutamate => L-Glutamine. ATP + L-Glutamate + Ammonia <=> ADP + Orthophosphate + L-Glutamine (R00253, EC 6.3.1.2). Catalysed by glutamine synthetase: glnA (N0H69_21810).
L-Glutamine => Ammonia + L-Glutamate. L-Glutamine + H2O <=> L-Glutamate + Ammonia (R00256, EC 3.5.1.2, 6.3.5.5). Catalysed by glutaminase: glsA (N0H69_05835), glsB (N0H69_07125), glsA (N0H69_15895); carbamoyl-phosphate synthase large subunit: carB (N0H69_03390); carbamoyl-phosphate synthase small subunit: carA (N0H69_03385).
L-Glutamine => Carbamoyl phosphate. 2 ATP + L-Glutamine + HCO3- + H2O <=> 2 ADP + Orthophosphate + L-Glutamate + Carbamoyl phosphate (R00575, EC 6.3.5.5). Catalysed by carbamoyl-phosphate synthase large subunit: carB; carbamoyl-phosphate synthase small subunit: carA.
2-Oxoglutaramate => 2-Oxoglutarate. 2-Oxoglutaramate + H2O <=> 2-Oxoglutarate + Ammonia (R00269, EC 3.5.1.3). Catalysed by omega-amidase: N0H69_20220.
L-Glutamine => D-Glucosamine 6-phosphate. L-Glutamine + D-Fructose 6-phosphate <=> L-Glutamate + D-Glucosamine 6-phosphate (R00768, EC 2.6.1.16). Catalysed by glutamine---fructose-6-phosphate transaminase (isomerizing): glmS (N0H69_22035).
L-Glutamine => 5-Phosphoribosylamine. 5-Phosphoribosylamine + Diphosphate + L-Glutamate <=> L-Glutamine + 5-Phospho-alpha-D-ribose 1-diphosphate + H2O (R01072, EC 2.4.2.14). Catalysed by amidophosphoribosyltransferase: purF (N0H69_10095).
(S)-1-Pyrroline-5-carboxylate <=> L-Glutamate. (S)-1-Pyrroline-5-carboxylate + NAD+ + 2 H2O <=> L-Glutamate + NADH + H+ (R00707, EC 1.2.1.88). Catalysed by RHH-type transcriptional regulator, proline utilization regulon repressor / proline dehydrogenase / delta 1-pyrroline-5-carboxylate dehydrogenase: putA (N0H69_16130).
(S)-1-Pyrroline-5-carboxylate <=> L-Glutamate. (S)-1-Pyrroline-5-carboxylate + NADP+ + 2 H2O <=> L-Glutamate + NADPH + H+ (R00708, EC 1.2.1.88). Catalysed by RHH-type transcriptional regulator, proline utilization regulon repressor / proline dehydrogenase / delta 1-pyrroline-5-carboxylate dehydrogenase: putA.
L-Alanine <=> Pyruvate. L-Alanine + 2-Oxoglutarate <=> Pyruvate + L-Glutamate (R00258, EC 2.6.1.2). Catalysed by alanine-synthesizing transaminase: N0H69_10210.
2-Oxosuccinamate => Oxaloacetate. 2-Oxosuccinamate + H2O <=> Oxaloacetate + Ammonia (R00348, EC 3.5.1.3). Catalysed by omega-amidase: N0H69_20220.
L-Aspartate <=> Oxaloacetate. L-Aspartate + 2-Oxoglutarate <=> Oxaloacetate + L-Glutamate (R00355, EC 2.6.1.1). Catalysed by aspartate aminotransferase: N0H69_11320.
L-Aspartate => Oxaloacetate. L-Aspartate + H2O + Oxygen <=> Oxaloacetate + Ammonia + Hydrogen peroxide (R00357, EC 1.4.3.16). Catalysed by L-aspartate oxidase: nadB (N0H69_08520).
L-Aspartate => L-Asparagine. ATP + L-Aspartate + Ammonia <=> AMP + Diphosphate + L-Asparagine (R00483, EC 6.3.1.1). Catalysed by aspartate--ammonia ligase: asnA (N0H69_21960).
L-Asparagine => L-Aspartate. L-Asparagine + H2O <=> L-Aspartate + Ammonia (R00485, EC 3.5.1.1). Catalysed by L-asparaginase: ansB (N0H69_11195), ansA (N0H69_14925).
L-Aspartate => Fumarate. L-Aspartate <=> Fumarate + Ammonia (R00490, EC 4.3.1.1). Catalysed by aspartate ammonia-lyase: aspA (N0H69_01875).
L-Aspartate <=> D-Aspartate (R00491, EC 5.1.1.13). Catalysed by aspartate racemase: N0H69_16435.
L-Aspartate <=> L-Asparagine. ATP + L-Aspartate + L-Glutamine + H2O <=> AMP + Diphosphate + L-Asparagine + L-Glutamate (R00578, EC 6.3.5.4). Catalysed by asparagine synthase (glutamine-hydrolysing): asnB (N0H69_18485).
L-Aspartate => N6-(1,2-Dicarboxyethyl)-AMP. GTP + IMP + L-Aspartate <=> GDP + Orthophosphate + N6-(1,2-Dicarboxyethyl)-AMP (R01135, EC 6.3.4.4). Catalysed by adenylosuccinate synthase: N0H69_02040.
N6-(1,2-Dicarboxyethyl)-AMP => Fumarate. N6-(1,2-Dicarboxyethyl)-AMP <=> Fumarate + AMP (R01083, EC 4.3.2.2). Catalysed by adenylosuccinate lyase: purB (N0H69_12040).
L-Aspartate => N-Carbamoyl-L-aspartate. Carbamoyl phosphate + L-Aspartate <=> Orthophosphate + N-Carbamoyl-L-aspartate (R01397, EC 2.1.3.2). Catalysed by aspartate carbamoyltransferase catalytic subunit: pyrB (N0H69_05350); aspartate carbamoyltransferase regulatory subunit: pyrI (N0H69_05345).
L-Aspartate => N-(L-Arginino)succinate. ATP + L-Citrulline + L-Aspartate <=> AMP + Diphosphate + N-(L-Arginino)succinate (R01954, EC 6.3.4.5). Catalysed by argininosuccinate synthase: argG (N0H69_16940).
N-(L-Arginino)succinate => Fumarate. N-(L-Arginino)succinate <=> Fumarate + L-Arginine (R01086, EC 4.3.2.1). Catalysed by argininosuccinate lyase: argH (N0H69_21335).
